Oxidative phosphorylation in Rhizobacter terrae

Class: Energy metabolism. Proteins placed by automatic annotation (unreviewed entries).

Member: cytochrome-c oxidase (EC 7.1.1.9). Genes: ctaD (DZC73_27060, A0A3N7HJ84), ccoN (DZC73_08730, A0A3N7HRQ7)
  4 Fe(II)-[cytochrome c] + O2 + 8 H(+)(in) = 4 Fe(III)-[cytochrome c] + 2 H2O + 4 H(+)(out) [RHEA:11436]
Other members. Genes: ccoP (DZC73_08715, A0A3N7HRQ9)
